Folate Metabolism in Lactobacillus bombicola R 53102
Subsystem of EMBL GEMs Lactobacillus bombicola R 53102, a genome-scale metabolic model of Lactobacillus bombicola R 53102. It holds 5 reactions and 2 genes.
The model file names no subsystems; reactions are grouped by the subsystem or pathway that their identifiers have in BiGG, VMH, KEGG or MetaCyc, so a group may be only a fragment of its pathway.

1. Dihydrofolate reductase
   7,8-Dihydrofolate + NADP+ <-> NADPH + Folate  (cytosol)

2. Formate-tetrahydrofolate ligase, EC 6.3.4.3
   ATP + Formate + 5,6,7,8-Tetrahydrofolate -> 10-Formyltetrahydrofolate + ADP + Phosphate  (cytosol)
   Genes: WP_090091939.1

3. Methenyltetrahydrofolate cyclohydrolase, EC 3.5.4.9
   H2O + 5,10-Methenyltetrahydrofolate <-> 10-Formyltetrahydrofolate + H+  (cytosol)
   Genes: WP_090091939.1 or WP_090092770.1

4. Glycolaldehyde dehydrogenase, EC 1.2.1.21
   Glycolaldehyde + H2O + NAD+ -> Glycolate + 2 H+ + NADH  (cytosol)

5. Methylenetetrahydrofolate dehydrogenase (NADP), EC 1.5.1.5
   5,10-Methylenetetrahydrofolate + NADP+ <-> 5,10-Methenyltetrahydrofolate + NADPH  (cytosol)
   Genes: WP_090092770.1

Genes: WP_090091939.1, WP_090092770.1